# Carbapenem biosynthesis - Halopseudomonas sp. SMJS2
KEGG pathway hasm00332
Organism: Halopseudomonas sp. SMJS2 (Prokaryotes > Bacteria > other Gammaproteobacteria > Halopseudomonas)
The steps and any description are KEGG's general ones. This genome's genes are matched to them by orthology.
Class: Metabolism > Biosynthesis of other secondary metabolites

Carbapenems are broad-spectrum beta-lactam antibiotics, which are often considered as the antibiotics of last resort. A naturally occurring carbapenem, thienamycin, was first discovered in Streptomyces cattleya. This diagram shows how a simple carbapenem, carbapenem-3-carboxylate, is synthesized from malonyl-CoA and pyrroline-5-carboxylate. For structurally complex carbapenems, such as thienamycin, olivanic acid, epi-thienamycin and carbapenems of the OA-6129 group, uncertainty remains about the mechanism and timing for the inversion of the C-5 carbapenam bridgehead, the desaturation of the C-2/C-3 bond and the attachment of the C-2 and C-6 side chains.

## Reactions
  L-Glutamate => L-Glutamyl 5-phosphate. ATP + L-Glutamate <=> ADP + L-Glutamyl 5-phosphate (R00239, EC 2.7.2.11). Catalysed by glutamate 5-kinase: proB (QAO71_13130).
  L-Glutamyl 5-phosphate => L-Glutamate 5-semialdehyde. L-Glutamate 5-semialdehyde + Orthophosphate + NADP+ <=> L-Glutamyl 5-phosphate + NADPH + H+ (R03313, EC 1.2.1.41). Catalysed by glutamate-5-semialdehyde dehydrogenase: QAO71_05315.
